# Solute transport > primary active transport > P-type ATPase superfamily > P2 family > P2A-type calcium cation-transporting ATPase (ECA)

Organism: Selaginella moellendorffii
Source: MapMan bin assignment (PLAZA 5.0)

Genes assigned to this bin (5):
SMO118G0553, SMO364G0830, SMO358G0324, SMO361G0554, SMO268G0052

Identifier: 24.1.2.2.1
Parent bin: Solute transport > primary active transport > P-type ATPase superfamily > P2 family
